Secondary metabolism > terpenoids > terpenoid synthesis > carotenoid metabolism > xanthophyll synthesis > NXD1 neoxanthin synthesis cofactor
Arabidopsis thaliana, MapMan bin assignment (Mercator4 X4, Ensembl Plants 39)

Identifier: 9.1.3.4.8.6
Parent bin: Secondary metabolism > terpenoids > terpenoid synthesis > carotenoid metabolism > xanthophyll synthesis

Genes assigned to this bin (1):
- AT1G28100 (uncharacterized protein)
